EMBL GEMs Pseudaminobacter salicylatoxidans KCT001: Carbohydrates and related molecules
Organism: Pseudaminobacter salicylatoxidans KCT001
7 reactions and 4 genes.
The model file names no subsystems; reactions are grouped by the subsystem or pathway that their identifiers have in BiGG, VMH, KEGG or MetaCyc, so a group may be only a fragment of its pathway.

1. Aldehyde dehydrogenase  propanal  NAD
   H2O + NAD+ + Propanal → 2 H+ + NADH + Propionate (n-C3:0)  (cytosol)
   Genes: WP_019170950.1

2. Aldehyde dehydrogenase  aminoacetaldehyde  NAD
   H2O + NAD+ + Aminoacetaldehyde → Glycine + H+ + NADH  (cytosol)
   Genes: WP_019170950.1

3. Aldehyde dehydrogenase  hexanal  NAD, EC 1.2.1.3, 1.2.1.36, 1.2.1.48
   H2O + NAD+ + Hexanal → 2 H+ + Hexanoate (n-C6:0) + NADH  (cytosol)
   Genes: WP_019170950.1

4. FORAMD, EC 3.5.1.49
   H2O + Formamide → Formate + Ammonium  (cytosol)
   Genes: WP_019170264.1

5. Galactarate dehydratase, EC 4.2.1.42
   D Galactarate → H2O + 5 Dehydro 4 deoxy D glucarate  (cytosol)
   Genes: WP_083867681.1

6. 5 dehydro 4 deoxyglucarate aldolase, EC 4.1.2.20
   5 Dehydro 4 deoxy D glucarate → Pyruvate + 2 Hydroxy 3 oxopropanoate  (cytosol)

7. 2 hydroxy 3 oxopropionate reductase  NAD, EC 1.1.1, 1.1.1.60
   (R)-Glycerate + NAD+ ⇌ H+ + NADH + 2 Hydroxy 3 oxopropanoate  (cytosol)
   Genes: WP_019173586.1